Adipocytokine signaling pathway - Cyclopterus lumpus (lumpfish)
KEGG pathway clum04920
Organism: Cyclopterus lumpus (lumpfish) (Eukaryotes > Animals > Fishes > other Teleostei)
Genes are placed on KEGG's reference pathway by orthology. The organism may not use every step.
Class: Organismal Systems > Endocrine system

Increased adipocyte volume and number are positively correlated with leptin production, and negatively correlated with production of adiponectin. Leptin is an important regulator of energy intake and metabolic rate primarily by acting at hypothalamic nuclei. Leptin exerts its anorectic effects by modulating the levels of neuropeptides such as NPY, AGRP, and alpha-MSH. This leptin action is through the JAK kinase, STAT3 phosphorylation, and nuclear transcriptional effect. Adiponectin lowers plasma glucose and FFAs. These effects are partly accounted for by adiponectin-induced AMPK activation, which in turn stimulates skeletal muscle fatty acid oxidation and glucose uptake. Furthermore, activation of AMPK by adiponectin suppresses endogenous glucose production, concomitantly with inhibition of PEPCK and G6Pase expression. The proinflammatory cytokine TNFalpha has been implicated as a link between obesity and insulin resistance. TNFalpha interferes with early steps of insulin signaling. Several data have shown that TNFalpha inhibits IRS1 tyrosine phosphorylation by promoting its serine phosphorylation. Among the serine/threonine kinases activated by TNFalpha, JNK, mTOR and IKK have been shown to be involved in this phosphorylation.

Interactions and regulation (reference wiring, genes placed by orthology):
  tnfrsf1a/si:ch211-112c15.8 activates tradd.
  tradd activates traf2a/traf2b/117740886 [TRAF2].
  traf2a/traf2b/117740886 [TRAF2] indirectly activates mtor, mapk8b group (mapk8b, mapk9, mapk8a, mapk10) and ikbkb group (ikbkb, ikbkg, 117748347 [IKBKA], 117744348 [IKBKA]).
  mtor inhibits irs2b group (irs2b, irs4b, si:ch211-284e13.4, si:ch73-335l21.1, 117741504 [IRS2]).
  ikbkb group activates nfkbiaa/nfkbiab/nfkbie by phosphorylation.
  ikbkb group inhibits irs2b group by phosphorylation.
  mapk8b group inhibits irs2b group by phosphorylation.
  tnfrsf1b activates traf2a/traf2b/117740886 [TRAF2].
  nfkb1/rela dissociates from nfkbiaa/nfkbiab/nfkbie.
  nfkb1/rela induces expression of socs3a/117748644 [SOCS3].
  socs3a/117748644 [SOCS3] inhibits irs2b group, lepr and jak2b/jak2a.
  lepr activates jak2b/jak2a.
  lepr indirectly activates pparab/117726103 [NR1C1] and stk11.
  jak2b/jak2a activates stat3 and ptpn11a/117732975 [PTPN11] by phosphorylation.
  stat3 induces expression of socs3a/117748644 [SOCS3], 117727499 [POMC]/117738801 [POMC]/117738881 [POMC] and cpt1ab group (cpt1ab, cpt1b, cpt1cb, 117748404 [CPT1A]).
  stat3 represses expression of ppargc1a, agrp/asip2b and npy/117745758 [NPY].
  cpt1ab group is linked to acsl5 group (acsl5, acsl2, acsl4a, acsl6, acsl3b, acsl1a, acsl3a, acsbg2, 117737215 [ACSL], 117736128 [ACSBG], 117737000 [ACSBG]) via Acyl-CoA.
  acsl5 group is linked to Fatty acid (relation type not given).
  pparab/117726103 [NR1C1] induces expression of cpt1ab group.
  pparab/117726103 [NR1C1] is linked to Long-chain fatty acid (relation type not given).
  stk11 activates prkaa1 group (prkaa1, prkaa2, prkab1b, prkab1a, prkag1, prkag3a, prkag3b, 117746256 [PRKAB], 117749405 [PRKAG], 117746088 [PRKAG]) by phosphorylation.
  prkaa1 group indirectly activates slc2a1b group (slc2a1b, slc2a1c, 117747866 [SLC2A4], 117735960 [SLC2A1], 117733370 [SLC2A1]).
  prkaa1 group indirectly inhibits pck2/pck1 and g6pc3/g6pca.2/g6pca.1.
  prkaa1 group inhibits acacb by phosphorylation.
  acacb is linked to cpt1ab group via Malonyl-CoA.
  akt3b group (akt3b, akt1, akt2, 117742397 [AKT], 117743684 [AKT]) is linked to N-Acylsphingosine (relation type not given).
  cd36 is linked to Fatty acid (relation type not given).
  117726157 [LEP] activates lepr.
  adipor1a/adipor2 indirectly activates pparab/117726103 [NR1C1].
  adipor1a/adipor2 binds appl1.
  Calcium cation activates 117740388 [CAMKK2].
  117740388 [CAMKK2] activates prkaa1 group by phosphorylation.
  rxrbb group (rxrbb, rxraa, rxrba, rxrgb) is linked to 9-cis-Retinoic acid (relation type not given).

Genes:
  tnfrsf1a (117745471): tumor necrosis factor receptor superfamily member 1A [K03158]
  si:ch211-112c15.8 (117734050): LOW QUALITY PROTEIN: tumor necrosis factor receptor superfamily member 25 [K03158]
  tradd (117750749): tumor necrosis factor receptor type 1-associated DEATH domain protein [K03171]
  tnfrsf1b (117730815): tumor necrosis factor receptor superfamily member 1B [K05141]
  traf2a (117735999): TNF receptor-associated factor 2 [K03173; EC 2.3.2.27]
  traf2b (117740351): LOW QUALITY PROTEIN: TNF receptor-associated factor 2 [K03173; EC 2.3.2.27]
  117740886: TNF receptor-associated factor 2-like [K03173; EC 2.3.2.27]
  mtor (117733186): serine/threonine-protein kinase mTOR [K07203; EC 2.7.11.1]
  mapk8b (117748413): mitogen-activated protein kinase 8 isoform X1 [K04440; EC 2.7.11.24]
  mapk9 (117737372): mitogen-activated protein kinase 9 [K04440; EC 2.7.11.24]
  mapk8a (117743832): mitogen-activated protein kinase 8 isoform X1 [K04440; EC 2.7.11.24]
  mapk10 (117740127): mitogen-activated protein kinase 10 isoform X1 [K04440; EC 2.7.11.24]
  117748347: inhibitor of nuclear factor kappa-B kinase subunit alpha-like [K04467; EC 2.7.11.10]
  117744348: inhibitor of nuclear factor kappa-B kinase subunit alpha-like isoform X1 [K04467; EC 2.7.11.10]
  ikbkb (117736821): LOW QUALITY PROTEIN: inhibitor of nuclear factor kappa-B kinase subunit beta [K07209; EC 2.7.11.10]
  ikbkg (117732959): NF-kappa-B essential modulator isoform X1 [K07210]
  nfkbiaa (117727519): nuclear factor of kappa light polypeptide gene enhancer in B-cells inhibitor, alpha a [K04734]
  nfkbiab (117751264): nuclear factor of kappa light polypeptide gene enhancer in B-cells inhibitor, alpha b [K04734]
  nfkbie (117727063): NF-kappa-B inhibitor epsilon [K05872]
  nfkb1 (117737787): nuclear factor NF-kappa-B p105 subunit [K02580]
  rela (117747396): transcription factor p65 isoform X1 [K04735]
  117748644: suppressor of cytokine signaling 3 [K04696]
  socs3a (117734887): LOW QUALITY PROTEIN: suppressor of cytokine signaling 3a [K04696]
  si:ch211-284e13.4 (117742765): insulin receptor substrate 1-B [K16172]
  si:ch73-335l21.1 (117747750): insulin receptor substrate 1-B [K16172]
  irs2b (117750188): insulin receptor substrate 2 [K07187]
  117741504: LOW QUALITY PROTEIN: insulin receptor substrate 2-like [K07187]
  irs4b (117747932): insulin receptor substrate 2-B [K07187]
  117742397: RAC-beta serine/threonine-protein kinase-like [K04456; EC 2.7.11.1]
  117743684: RAC-gamma serine/threonine-protein kinase isoform X1 [K04456; EC 2.7.11.1]
  akt3b (117732835): RAC-gamma serine/threonine-protein kinase [K04456; EC 2.7.11.1]
  akt1 (117751396): RAC-alpha serine/threonine-protein kinase isoform X1 [K04456; EC 2.7.11.1]
  akt2 (117741120): RAC-beta serine/threonine-protein kinase [K04456; EC 2.7.11.1]
  cd36 (117726287): platelet glycoprotein 4 [K06259]
  acsl5 (117748941): long-chain-fatty-acid--CoA ligase 5 [K01897; EC 6.2.1.3]
  acsl2 (117736846): LOW QUALITY PROTEIN: long-chain-fatty-acid--CoA ligase 1 [K01897; EC 6.2.1.3]
  acsl4a (117737090): long-chain-fatty-acid--CoA ligase 4 [K01897; EC 6.2.1.3]
  117737215: long-chain-fatty-acid--CoA ligase 1-like isoform X1 [K01897; EC 6.2.1.3]
  acsl6 (117743281): long-chain-fatty-acid--CoA ligase 6 isoform X1 [K01897; EC 6.2.1.3]
  acsl3b (117745965): long-chain-fatty-acid--CoA ligase 3b [K01897; EC 6.2.1.3]
  acsl1a (117729043): long-chain-fatty-acid--CoA ligase 1a [K01897; EC 6.2.1.3]
  acsl3a (117741115): long-chain-fatty-acid--CoA ligase 3a [K01897; EC 6.2.1.3]
  117736128: long-chain-fatty-acid--CoA ligase ACSBG2-like [K15013; EC 6.2.1.3]
  117737000: long-chain-fatty-acid--CoA ligase ACSBG2-like [K15013; EC 6.2.1.3]
  acsbg2 (117729519): long-chain-fatty-acid--CoA ligase ACSBG2 [K15013; EC 6.2.1.3]
  117726157: leptin-B-like isoform X1 [K05424]
  lepr (117729371): leptin receptor isoform X1 [K05062]
  jak2b (117736244): tyrosine-protein kinase JAK2 [K04447; EC 2.7.10.2]
  jak2a (117740130): tyrosine-protein kinase JAK2a [K04447; EC 2.7.10.2]
  stat3 (117734569): signal transducer and activator of transcription 3 isoform X1 [K04692]
  117727499: pro-opiomelanocortin-like [K05228]
  117738801: pro-opiomelanocortin-like [K05228]
  117738881: pro-opiomelanocortin-like [K05228]
  agrp (117750061): agouti-related protein [K05231]
  asip2b (117746496): agouti-signaling protein 2b [K05231]
  npy (117739584): pro-neuropeptide Y isoform X1 [K05232]
  117745758: peptide YY-like [K05232]
  ppargc1a (117748189): peroxisome proliferator-activated receptor gamma coactivator 1-alpha isoform X1 [K07202]
  pck2 (117749394): phosphoenolpyruvate carboxykinase [GTP], mitochondrial isoform X1 [K01596; EC 4.1.1.32]
  pck1 (117731497): phosphoenolpyruvate carboxykinase, cytosolic [GTP] [K01596; EC 4.1.1.32]
  g6pc3 (117748521): glucose-6-phosphatase 3 isoform X1 [K01084; EC 3.1.3.9]
  g6pca.2 (117749127): glucose-6-phosphatase [K01084; EC 3.1.3.9]
  g6pca.1 (117749128): glucose-6-phosphatase a, catalytic subunit, tandem duplicate 1 [K01084; EC 3.1.3.9]
  117732975: LOW QUALITY PROTEIN: tyrosine-protein phosphatase non-receptor type 11-like [K07293; EC 3.1.3.48]
  ptpn11a (117740419): tyrosine-protein phosphatase non-receptor type 11 isoform X1 [K07293; EC 3.1.3.48]
  117726103: peroxisome proliferator-activated receptor alpha-like [K07294]
  pparab (117732051): peroxisome proliferator-activated receptor alpha b isoform X1 [K07294]
  rxrbb (117745103): retinoic acid receptor RXR-beta-B isoform X1 [K08524]
  rxraa (117740660): retinoic acid receptor RXR-alpha-A isoform X1 [K08524]
  rxrba (117738615): retinoic acid receptor RXR-beta-A isoform X1 [K08525]
  rxrgb (117729598): retinoic acid receptor RXR-gamma-B isoform X1 [K08526]
  adipor1a (117730967): adiponectin receptor protein 1a [K07297]
  adipor2 (117726069): adiponectin receptor protein 2 [K07297]
  appl1 (117731118): DCC-interacting protein 13-alpha [K08733]
  stk11 (117747050): serine/threonine-protein kinase STK11 [K07298; EC 2.7.11.1]
  117740388: calcium/calmodulin-dependent protein kinase kinase 2 isoform X1 [K07359; EC 2.7.11.17]
  prkaa1 (117740334): 5'-AMP-activated protein kinase catalytic subunit alpha-1 isoform X1 [K07198; EC 2.7.11.31]
  prkaa2 (117729339): 5'-AMP-activated protein kinase catalytic subunit alpha-2 isoform X1 [K07198; EC 2.7.11.31]
  prkab1b (117736940): 5'-AMP-activated protein kinase subunit beta-1b [K07199]
  117746256: 5'-AMP-activated protein kinase, regulatory beta subunit [K07199]
  prkab1a (117740813): 5'-AMP-activated protein kinase subunit beta-1a [K07199]
  prkag1 (117731160): 5'-AMP-activated protein kinase subunit gamma-1 [K07200]
  117749405: 5'-AMP-activated protein kinase, regulatory gamma subunit [K07200]
  prkag3a (117743747): 5'-AMP-activated protein kinase subunit gamma-1 [K07200]
  prkag3b (117750339): 5'-AMP-activated protein kinase subunit gamma-3b [K07200]
  117746088: 5'-AMP-activated protein kinase, regulatory gamma subunit [K07200]
  acacb (117736297): acetyl-CoA carboxylase isoform X1 [K01946; EC 6.4.1.2, 6.3.4.14, 2.1.3.15]
  117748404: carnitine O-palmitoyltransferase 1, liver isoform-like [K08765; EC 2.3.1.21]
  cpt1ab (117731928): carnitine O-palmitoyltransferase 1, liver isoform isoform X1 [K08765; EC 2.3.1.21]
  cpt1b (117732288): carnitine O-palmitoyltransferase 1, muscle isoform [K08765; EC 2.3.1.21]
  cpt1cb (117734486): carnitine O-palmitoyltransferase 1, liver isoform [K08765; EC 2.3.1.21]
  slc2a1b (117730609): solute carrier family 2, facilitated glucose transporter member 1 [K07299]
  117735960: solute carrier family 2, facilitated glucose transporter member 1-like [K07299]
  117733370: solute carrier family 2, facilitated glucose transporter member 1-like [K07299]
  slc2a1c (117751605): solute carrier family 2, facilitated glucose transporter member 1 [K07299]
  117747866: solute carrier family 2, facilitated glucose transporter member 4-like isoform X1 [K07191]

Compounds on the reference map, across all species:
Acyl-CoA; Calcium cation; Malonyl-CoA; Fatty acid; Diacylglycerol; N-Acylsphingosine; Long-chain fatty acid; 9-cis-Retinoic acid

Related pathways:
  MAPK signaling pathway; Insulin signaling pathway
